Organism: Setaria viridis
Source: MapMan bin assignment (PLAZA 5.0)

Genes assigned to this bin (1):
- LOC117860550 (dihydroxy-acid dehydratase, chloroplastic)

MapMan bin: Amino acid metabolism > biosynthesis > aspartate family > aspartate-derived amino acids > isoleucine > dihydroxy-acid dehydratase
Identifier: 4.1.2.2.8.5
Parent bin: Amino acid metabolism > biosynthesis > aspartate family > aspartate-derived amino acids > isoleucine
